Butanoate metabolism in unclassified Clostridiales 5 (metagenomic species pangenome msp_0704)
Subsystem of Gut microbiome atlas model msp_0704, a genome-scale metabolic model of unclassified Clostridiales 5 (metagenomic species pangenome msp_0704). It holds 8 reactions.
The model file names no subsystems; reactions are grouped by the subsystem or pathway that their identifiers have in BiGG, VMH, KEGG or MetaCyc, so a group may be only a fragment of its pathway.

1. 4-Hydroxybutanoate:NAD+ oxidoreductase (rxn01201), EC 1.1.1.61
   NADH + H+ + 4-Oxobutanoate => NAD + 4-Hydroxybutanoate  (cytosol)

2. acetyl-CoA: 4-hydroxybutanoate CoA transferase (rxn03641), EC 2.8.3.-
   Acetyl-CoA + 4-Hydroxybutanoate <=> Acetate + 4-Hydroxybutyryl-CoA  (cytosol)

3. 4-hydroxybutyryl-CoA dehydratase (rxn03642), EC 4.2.1.120
   4-Hydroxybutyryl-CoA <=> H2O + 3-Butenoyl-CoA  (cytosol)

4. Vinylacetyl-CoA delta3-delta2-isomerase (rxn02171), EC 5.3.3.3
   3-Butenoyl-CoA <=> Crotonyl-CoA  (cytosol)

5. Acetoin:NAD+ oxidoreductase (rxn01685), EC 1.1.1.5, 1.1.1.4
   NADH + H+ + DTYL => NAD + ACTN  (cytosol)

6. (S,S)-Butane-2,3-diol:NAD+ oxidoreductase (rxn01686), EC 1.1.1.76
   NADH + H+ + ACTN => NAD + (S,S)-2,3-Butanediol  (cytosol)

7. rxn02527, EC 1.1.1.-
   NADH + H+ + Butanal => NAD + n-Butanol  (cytosol)

8. rxn02528, EC 1.1.1.-
   NADPH + H+ + Butanal <=> NADP + n-Butanol  (cytosol)